# Amino sugar and nucleotide sugar metabolism - Candidatus Enterococcus lemimoniae 12C11_DIV0727
KEGG pathway elem00520
Organism: Candidatus Enterococcus lemimoniae 12C11_DIV0727
Derived from the reference map by orthology, which does not show that the pathway is active here.
Only part of this genome's gene assignments is listed here.
Class: Metabolism > Glycan biosynthesis and metabolism

Reactions
  D-Mannose => D-Mannose 6-phosphate. Protein N(pi)-phospho-L-histidine + D-Mannose <=> Protein histidine + D-Mannose 6-phosphate (R02630, EC 2.7.1.191). Catalysed by mannose PTS system EIID component: A5866_001772, A5866_002885.
